RNA biosynthesis > RNA polymerase II-dependent transcription > transcription co-activation > MEDIATOR complex > tail module > component MED23
Oryza sativa ssp. japonica, MapMan bin assignment (PLAZA 5.0)

Identifier: 15.3.4.4.3.7
Parent bin: RNA biosynthesis > RNA polymerase II-dependent transcription > transcription co-activation > MEDIATOR complex > tail module

Genes assigned to this bin (1):
- LOC4330633 (mediator of RNA polymerase II transcription subunit 23)
